Organism: Hordeum vulgare
Source: MapMan bin assignment (PLAZA 5.0)

Genes assigned to this bin (1):
- Horvu_MOREX_4H01G412800

MapMan bin: Cellular respiration > oxidative phosphorylation > NADH dehydrogenase complex > non-core modules > alpha subcomplex > component NDUFA13
Identifier: 2.4.1.4.1.10
Parent bin: Cellular respiration > oxidative phosphorylation > NADH dehydrogenase complex > non-core modules > alpha subcomplex
